Organism: Candidatus Eisenbacteria bacterium, genome GCA_020349905.1 (Other_Bacteria); 3 of 12 orthologous groups of one pathway present.

- RlmK, 23S rRNA G2069 N7-methylase RlmK or C1962 C5-methylase RlmI (COG1092; EC 2.1.1.264): JSW03_07290 (UCF77909.1, 393 aa)
  guanosine(2069) in 23S rRNA + S-adenosyl-L-methionine = N(2)-methylguanosine(2069) in 23S rRNA + S-adenosyl-L-homocysteine + H(+)
- RlmN, 23S rRNA A2503 and tRNA A37 adenine C2-methylase RlmN (COG0820; EC 2.1.1.192): JSW03_00255 (UCF78746.1, 556 aa)
  (1) adenosine(2503) in 23S rRNA + 2 reduced [2Fe-2S]-[ferredoxin] + 2 S-adenosyl-L-methionine = 2-methyladenosine(2503) in 23S rRNA + 5'-deoxyadenosine + L-methionine + 2 oxidized [2Fe-2S]-[ferredoxin] + S-adenosyl-L-homocysteine. (2) adenosine(37) in tRNA + 2 reduced [2Fe-2S]-[ferredoxin] + 2 S-adenosyl-L-methionine = 2-methyladenosine(37) in tRNA + 5'-deoxyadenosine + L-methionine + 2 oxidized [2Fe-2S]-[ferredoxin] + S-adenosyl-L-homocysteine
- RluA, 23S rRNA- or tRNA-specific pseudouridine synthase RluA (COG0564; EC 5.4.99.28;EC 5.4.99.29): JSW03_01290 (UCF78932.1, 324 aa)
  uridine(32) in tRNA = pseudouridine(32) in tRNA; uridine(746) in 23S rRNA = pseudouridine(746) in 23S rRNA
Not found in this genome: RlmE (COG0293), RlmF (COG3129), RlmH (COG1576), RlmJ (COG2961), RlmL (COG0116), RlmM (COG2933), RlhA (COG0826), MrnC (COG1939), YhaM (COG3481)

Pathway or system: 23S rRNA modification.
